MapMan bin: External stimuli response > drought
Species: Zostera marina
Database: MapMan bin assignment (PLAZA 5.0)
Identifier: 26.5
Parent bin: External stimuli response
Child terms with annotated genes: External stimuli response > drought > stomatal closure signalling (2)

External stimuli response > drought > stomatal closure signalling (2):
Zosma03g27000 Zosma03g06830
